MapMan bin: Cell cycle organisation > DNA replication > preinitiation > origin recognition complex
Species: Sorghum bicolor
Database: MapMan bin assignment (PLAZA 5.0)
Identifier: 13.2.1.1
Parent bin: Cell cycle organisation > DNA replication > preinitiation
Child terms with annotated genes: Cell cycle organisation > DNA replication > preinitiation > origin recognition complex > component ORC1 (1); Cell cycle organisation > DNA replication > preinitiation > origin recognition complex > component ORC2 (2); Cell cycle organisation > DNA replication > preinitiation > origin recognition complex > component ORC3 (1); Cell cycle organisation > DNA replication > preinitiation > origin recognition complex > component ORC4 (1); Cell cycle organisation > DNA replication > preinitiation > origin recognition complex > component ORC5 (1); Cell cycle organisation > DNA replication > preinitiation > origin recognition complex > component ORC6 (1)

Cell cycle organisation > DNA replication > preinitiation > origin recognition complex > component ORC1 (1):
- Sobic.010G067900

Cell cycle organisation > DNA replication > preinitiation > origin recognition complex > component ORC2 (2):
- LOC8057094 (origin of replication complex subunit 2)
- LOC8082001 (origin of replication complex subunit 2)

Cell cycle organisation > DNA replication > preinitiation > origin recognition complex > component ORC3 (1):
LOC8071472

Cell cycle organisation > DNA replication > preinitiation > origin recognition complex > component ORC4 (1):
LOC8063067

Cell cycle organisation > DNA replication > preinitiation > origin recognition complex > component ORC5 (1):
LOC8085915

Cell cycle organisation > DNA replication > preinitiation > origin recognition complex > component ORC6 (1):
- LOC8063513 (origin of replication complex subunit 6)
